EMBL GEMs Amphibacillus sediminis NBRC 103570: Glutamate metabolism
Organism: Amphibacillus sediminis NBRC 103570
4 reactions and 5 genes.
The model file names no subsystems; reactions are grouped by the subsystem or pathway that their identifiers have in BiGG, VMH, KEGG or MetaCyc, so a group may be only a fragment of its pathway.

- ATP + L-Glutamate + Ammonium → ADP + L-Glutamine + H+ + Phosphate in the cytosol. Glutamine synthetase (EC 6.3.1.2), encoded by WP_067838335.1.
- L-Glutamine + H2O → L-Glutamate + Ammonium in the cytosol. Glutaminase (EC 6.3.5.5), encoded by WP_067838235.1.
- L-Glutamate + H2O + Nicotinamide adenine dinucleotide phosphate ⇌ 2-Oxoglutarate + H+ + Nicotinamide adenine dinucleotide phosphate - reduced + Ammonium in the cytosol. Glutamate dehydrogenase (NADP) (EC 1.4.1.4), encoded by WP_067839559.1.
- 2-Oxoglutarate + L-Glutamine + H+ + Nicotinamide adenine dinucleotide phosphate - reduced → 2 L-Glutamate + Nicotinamide adenine dinucleotide phosphate in the cytosol. Glutamate synthase (NADPH) (EC 1.4.1.13), encoded by WP_067836194.1 and WP_067844288.1.

Genes: WP_067838335.1, WP_067839559.1, WP_067838235.1, WP_067836194.1, WP_067844288.1